Organism: Staphylococcus piscifermentans. Proteins placed by automatic annotation (unreviewed entries).

Sub-pathway: CDP-diacylglycerol from sn-glycerol 3-phosphate
Step 3 of 3: phosphatidate cytidylyltransferase (EC 2.7.7.41). Genes: cdsA (SPI02_08500, A0A239U5F5)
  a 1,2-diacyl-sn-glycero-3-phosphate + CTP + H(+) = a CDP-1,2-diacyl-sn-glycerol + diphosphate [RHEA:16229]

Pathway: CDP-diacylglycerol biosynthesis (phospholipid metabolism) in Staphylococcus piscifermentans.
